N-acetylmuramate degradation in Clostridium fungisolvens

Class: Amino-sugar metabolism. Proteins placed by automatic annotation (unreviewed entries).

Member: N-acetylmuramic acid 6-phosphate etherase (EC 4.2.1.126). Genes: murQ (bsdtw1_00052, A0A6V8SC27)
  N-acetyl-D-muramate 6-phosphate + H2O = N-acetyl-D-glucosamine 6-phosphate + (R)-lactate [RHEA:26410]
